A KEGG organism pathway
Organism: Streptomyces violaceus (Prokaryotes > Bacteria > Actinomycetota > Streptomyces)
Genes are placed on KEGG's reference pathway by orthology. The organism may not use every step.

[Genes]
* RI060_12840: MraY family glycosyltransferase [K02851; EC 2.7.8.33, 2.7.8.35]
* RI060_19310: MraY family glycosyltransferase [K02851; EC 2.7.8.33, 2.7.8.35]

Name of this pathway: Exopolysaccharide biosynthesis - Streptomyces violaceus
KEGG pathway sjn00543
Class: Metabolism > Glycan biosynthesis and metabolism
